Organism: Durio zibethinus
Source: MapMan bin assignment (PLAZA 5.0)

Kinase (2):
Duzib264G0097, Duzib147G0966

MapMan bin: Carbohydrate metabolism > nucleotide sugar biosynthesis > UDP-N-acetylglucosamine biosynthesis > salvage biosynthesis
Identifier: 3.13.9.2
Parent bin: Carbohydrate metabolism > nucleotide sugar biosynthesis > UDP-N-acetylglucosamine biosynthesis
Child terms with annotated genes: Carbohydrate metabolism > nucleotide sugar biosynthesis > UDP-N-acetylglucosamine biosynthesis > salvage biosynthesis > N-acetylglucosamine kinase (2)
